A KEGG organism pathway
Organism: Mollisia scopiformis (Eukaryotes > Fungi > Ascomycetes > Leotiomycetes)
Projected from a reference pathway through KEGG orthologs, so not all of it need apply to this organism.

Interactions and regulation (reference wiring, genes placed by orthology)
LY89DRAFT_683819 [RAB5B] binds LY89DRAFT_662251 [PIK3C3].
The complex of LY89DRAFT_782648 [DYNC1H]/LY89DRAFT_625739 [DYNC1I]/LY89DRAFT_788095 [DYNC1LI] + LY89DRAFT_715170 [RAB7A] binds the complex of LY89DRAFT_786901 [TUBA]/LY89DRAFT_788979 [TUBA] + LY89DRAFT_682352 [TUBB].
LY89DRAFT_786901 [TUBA]/LY89DRAFT_788979 [TUBA] binds LY89DRAFT_682352 [TUBB].

Genes
LY89DRAFT_685451: snare protein syntaxin-like protein 18/UFE1 [K08492]
LY89DRAFT_688803: transport protein-like protein sec22 [K08517]
LY89DRAFT_440650: uncharacterized protein [K20131]
LY89DRAFT_683819: putative ras-related protein ypt5 [K07888]
LY89DRAFT_662251: phosphatidylinositol 3-kinase-like protein [K00914; EC 2.7.1.137]
LY89DRAFT_653034: ubiquitin binding protein [K12182]
LY89DRAFT_702807: vacuolar ATP synthase catalytic subunit A [K02145; EC 7.1.2.2]
LY89DRAFT_651501: vacuolar ATP synthase subunit B [K02147]
LY89DRAFT_694945: vacuolar ATP synthase-like protein subunit C 1 [K02148]
LY89DRAFT_632368: ATPase [K02149]
LY89DRAFT_777267: vacuolar ATP synthase subunit E [K02150]
LY89DRAFT_710614: V-type proton ATPase subunit F [K02151]
LY89DRAFT_683982: V-type proton ATPase-like protein subunit G [K02152]
LY89DRAFT_684880: uncharacterized protein [K02153]
LY89DRAFT_686183: V0/A0 complex, 116-kDa subunit of ATPase [K02154]
LY89DRAFT_708188: vacuolar ATP synthase subunit D [K02146]
LY89DRAFT_639907: ARM repeat-containing protein [K02144]
LY89DRAFT_625174: vacuolar atp synthase 16 kda proteolipid subunit [K02155]
LY89DRAFT_684069: vacuolar H+ ATP synthase-like protein 16 kDa proteolipid subunit [K02155]
LY89DRAFT_690293: vacuolar ATP synthase-like protein 16 kDa proteolipid subunit [K02155]
LY89DRAFT_707650: putative V-ATPase proteolipid subunit Ppa1 [K03661]
LY89DRAFT_575071: vacuolar fusion protein MON1 [K20195]
LY89DRAFT_715170: uncharacterized protein [K07897; EC 3.6.5.2]
LY89DRAFT_782648: cytoplasmic dynein-like protein 1 heavy chain 1 [K10413]
LY89DRAFT_625739: cytoplasmic dynein-like protein 1 intermediate chain 2 [K10415]
LY89DRAFT_788095: uncharacterized protein [K10416]
LY89DRAFT_690837: uncharacterized protein [K10418]
LY89DRAFT_622363: uncharacterized protein [K04648]
LY89DRAFT_705053: uncharacterized protein [K10426]
LY89DRAFT_696676: dynactin [K10427]
LY89DRAFT_681274: trimeric LpxA-like protein [K10428]
LY89DRAFT_653721: actin-like protein [K16575]
LY89DRAFT_786901: tubulin-domain-containing protein [K07374]
LY89DRAFT_788979: putative tubulin alpha chain [K07374]
LY89DRAFT_682352: beta-tubulin [K07375]
LY89DRAFT_591238: uncharacterized protein [K20183]
LY89DRAFT_738038: vacuolar protein sorting protein-like protein [K20179]
LY89DRAFT_689444: vacuolar assembly protein-like protein [K20184]
LY89DRAFT_638239: vacuolar protein-like protein sorting vps16 [K20180]
LY89DRAFT_786602: uncharacterized protein [K20181]
LY89DRAFT_636174: vacuolar protein sorting-associated protein-like protein 33A [K20182]
LY89DRAFT_613904: uncharacterized protein [K00921; EC 2.7.1.150]
LY89DRAFT_681619: mannose 6-phosphate receptor domain-containing protein [K10089]
LY89DRAFT_469649: protein transport protein SEC61 alpha subunit [K10956]
LY89DRAFT_690849: Pre protein translocase Sec Sec61-beta subunit [K09481]
LY89DRAFT_691748: secE/sec61-gamma protein [K07342]
LY89DRAFT_762409: calnexin precursor [K08054]
LY89DRAFT_649551: uncharacterized protein [K21421; EC 1.-.-.-]
LY89DRAFT_362989: uncharacterized protein [K04392]
LY89DRAFT_776667: beclin-1 [K08334]
LY89DRAFT_20083: uncharacterized protein [K21249]
LY89DRAFT_617172: ARM repeat-containing protein [K08333; EC 2.7.11.1]
LY89DRAFT_690922: microtubule-associated protein [K08341]
LY89DRAFT_710424: putative cysteine protease atg4 [K08342; EC 3.4.22.-]
LY89DRAFT_699905: APG5-domain-containing protein [K08339]
LY89DRAFT_574349: APG12-domain-containing protein [K08336]
LY89DRAFT_648128: E1-like protein-activating [K08337]
LY89DRAFT_657524: autophagy-related protein-like protein 3 [K08343]
LY89DRAFT_692110: synaptobrevin-domain-containing protein [K08515]
LY89DRAFT_638079: alkaline phosphatase [K01077; EC 3.1.3.1]

Name of this pathway: Phagosome - Mollisia scopiformis
KEGG pathway psco04145
Class: Cellular Processes > Transport and catabolism
